Alanine, aspartate and glutamate metabolism - Bacteroides faecis
KEGG pathway bfe00250
Organism: Bacteroides faecis (Prokaryotes > Bacteria > Bacteroidota > Bacteroides)
Genes are placed on KEGG's reference pathway by orthology. The organism may not use every step.
Only part of this genome's gene assignments is listed here.
Class: Metabolism > Amino acid metabolism

## Reactions
* L-Glutamate => 4-Aminobutanoate. L-Glutamate <=> 4-Aminobutanoate + CO2 (R00261, EC 4.1.1.15). Catalysed by glutamate decarboxylase: K6V30_02185.
* L-Glutamate <=> Ammonia + 2-Oxoglutarate. L-Glutamate + NADP+ + H2O <=> 2-Oxoglutarate + Ammonia + NADPH + H+ (R00248, EC 1.4.1.13, 1.4.1.4). Catalysed by glutamate dehydrogenase (NADP+): K6V30_23975, gdhA (K6V30_23990); glutamate synthase (NADPH) large chain: gltB (K6V30_19015); glutamate synthase (NADPH) small chain: K6V30_10095, K6V30_19020.
* L-Glutamine + 2-Oxoglutarate => L-Glutamate. 2 L-Glutamate + NADP+ <=> L-Glutamine + 2-Oxoglutarate + NADPH + H+ (R00114, EC 1.4.1.13). Catalysed by glutamate synthase (NADPH) large chain: gltB; glutamate synthase (NADPH) small chain: K6V30_10095, K6V30_19020.
* L-Glutamate => L-Glutamine. ATP + L-Glutamate + Ammonia <=> ADP + Orthophosphate + L-Glutamine (R00253, EC 6.3.1.2). Catalysed by glutamine synthetase: K6V30_10240, K6V30_16990, K6V30_19070.
* L-Glutamine => Ammonia + L-Glutamate. L-Glutamine + H2O <=> L-Glutamate + Ammonia (R00256, EC 3.5.1.2, 6.3.5.5). Catalysed by glutaminase: glsA (K6V30_02190); carbamoyl-phosphate synthase large subunit: carB (K6V30_07775), carB (K6V30_18995); carbamoyl-phosphate synthase small subunit: carA (K6V30_19000).
* L-Glutamine => Carbamoyl phosphate. 2 ATP + L-Glutamine + HCO3- + H2O <=> 2 ADP + Orthophosphate + L-Glutamate + Carbamoyl phosphate (R00575, EC 6.3.5.5). Catalysed by carbamoyl-phosphate synthase large subunit: carB; carbamoyl-phosphate synthase small subunit: carA.
* 2-Oxoglutaramate => 2-Oxoglutarate. 2-Oxoglutaramate + H2O <=> 2-Oxoglutarate + Ammonia (R00269, EC 3.5.1.3). Catalysed by omega-amidase: K6V30_14280.
* L-Glutamine => D-Glucosamine 6-phosphate. L-Glutamine + D-Fructose 6-phosphate <=> L-Glutamate + D-Glucosamine 6-phosphate (R00768, EC 2.6.1.16). Catalysed by glutamine---fructose-6-phosphate transaminase (isomerizing): glmS (K6V30_19010).
* L-Glutamine => 5-Phosphoribosylamine. 5-Phosphoribosylamine + Diphosphate + L-Glutamate <=> L-Glutamine + 5-Phospho-alpha-D-ribose 1-diphosphate + H2O (R01072, EC 2.4.2.14). Catalysed by amidophosphoribosyltransferase: K6V30_11415, K6V30_19005.
* Pyruvate => L-Alanine. L-Alanine + NAD+ + H2O <=> Pyruvate + Ammonia + NADH + H+ (R00396, EC 1.4.1.1). Catalysed by alanine dehydrogenase: ald (K6V30_21290).
* 2-Oxosuccinamate => Oxaloacetate. 2-Oxosuccinamate + H2O <=> Oxaloacetate + Ammonia (R00348, EC 3.5.1.3). Catalysed by omega-amidase: K6V30_14280.
* L-Aspartate <=> Oxaloacetate. L-Aspartate + 2-Oxoglutarate <=> Oxaloacetate + L-Glutamate (R00355, EC 2.6.1.1). Catalysed by aspartate aminotransferase: K6V30_01680, K6V30_20610.
* L-Aspartate => Oxaloacetate. L-Aspartate + H2O + Oxygen <=> Oxaloacetate + Ammonia + Hydrogen peroxide (R00357, EC 1.4.3.16). Catalysed by L-aspartate oxidase: nadB (K6V30_04500).
* L-Aspartate => L-Alanine. L-Aspartate <=> L-Alanine + CO2 (R00397, EC 4.1.1.12). Catalysed by aspartate 4-decarboxylase: aspD (K6V30_15685).
* L-Aspartate => L-Asparagine. ATP + L-Aspartate + Ammonia <=> AMP + Diphosphate + L-Asparagine (R00483, EC 6.3.1.1). Catalysed by aspartate--ammonia ligase: asnA (K6V30_25055).
* L-Asparagine => L-Aspartate. L-Asparagine + H2O <=> L-Aspartate + Ammonia (R00485, EC 3.5.1.1). Catalysed by L-asparaginase: K6V30_01620, ansB (K6V30_02730), K6V30_19145.
* L-Aspartate => Fumarate. L-Aspartate <=> Fumarate + Ammonia (R00490, EC 4.3.1.1). Catalysed by aspartate ammonia-lyase: K6V30_02720.
* L-Aspartate <=> L-Asparagine. ATP + L-Aspartate + L-Glutamine + H2O <=> AMP + Diphosphate + L-Asparagine + L-Glutamate (R00578, EC 6.3.5.4). Catalysed by asparagine synthase (glutamine-hydrolysing): asnB (K6V30_19025).
* L-Aspartate => N6-(1,2-Dicarboxyethyl)-AMP. GTP + IMP + L-Aspartate <=> GDP + Orthophosphate + N6-(1,2-Dicarboxyethyl)-AMP (R01135, EC 6.3.4.4). Catalysed by adenylosuccinate synthase: K6V30_22620.
* N6-(1,2-Dicarboxyethyl)-AMP => Fumarate. N6-(1,2-Dicarboxyethyl)-AMP <=> Fumarate + AMP (R01083, EC 4.3.2.2). Catalysed by adenylosuccinate lyase: purB (K6V30_07810).
* L-Aspartate => N-Carbamoyl-L-aspartate. Carbamoyl phosphate + L-Aspartate <=> Orthophosphate + N-Carbamoyl-L-aspartate (R01397, EC 2.1.3.2). Catalysed by aspartate carbamoyltransferase catalytic subunit: pyrB (K6V30_15725); aspartate carbamoyltransferase regulatory subunit: pyrI (K6V30_15720).
* L-Aspartate => N-(L-Arginino)succinate. ATP + L-Citrulline + L-Aspartate <=> AMP + Diphosphate + N-(L-Arginino)succinate (R01954, EC 6.3.4.5). Catalysed by argininosuccinate synthase: K6V30_07290.
* N-(L-Arginino)succinate => Fumarate. N-(L-Arginino)succinate <=> Fumarate + L-Arginine (R01086, EC 4.3.2.1). Catalysed by argininosuccinate lyase: argH (K6V30_07045).
